External stimuli response > temperature > heat response > transcriptional regulator (HsfA1)
Secale cereale, MapMan bin assignment (PLAZA 5.0)

Identifier: 26.4.2.1
Parent bin: External stimuli response > temperature > heat response

Genes assigned to this bin (1):
- GWHGASIY036735
